IMP biosynthesis via de novo pathway in Sinanaerobacter chloroacetimidivorans

Class: Purine metabolism. Proteins placed by automatic annotation (unreviewed entries).

Sub-pathway: IMP from 5-formamido-1-(5-phospho-D-ribosyl)imidazole-4-carboxamide
Step 1 of 1: IMP cyclohydrolase (EC 3.5.4.10); phosphoribosylaminoimidazolecarboxamide formyltransferase (EC 2.1.2.3). Genes: purH (KCX82_14840, A0A8J7W2D9)
  IMP + H2O = 5-formamido-1-(5-phospho-D-ribosyl)imidazole-4-carboxamide [RHEA:18445]
  (6R)-10-formyltetrahydrofolate + 5-amino-1-(5-phospho-beta-D-ribosyl)imidazole-4-carboxamide = 5-formamido-1-(5-phospho-D-ribosyl)imidazole-4-carboxamide + (6S)-5,6,7,8-tetrahydrofolate [RHEA:22192]

Sub-pathway: N(1)-(5-phospho-D-ribosyl)glycinamide from 5-phospho-alpha-D-ribose 1-diphosphate
Step 1 of 2: amidophosphoribosyltransferase (EC 2.4.2.14). Genes: purF (KCX82_14855, A0A8J8B2X3)
  5-phospho-beta-D-ribosylamine + L-glutamate + diphosphate = 5-phospho-alpha-D-ribose 1-diphosphate + L-glutamine + H2O [RHEA:14905]
Step 2 of 2: phosphoribosylamine--glycine ligase (EC 6.3.4.13). Genes: purD (KCX82_20220, A0A8J7W7B0)
  5-phospho-beta-D-ribosylamine + glycine + ATP = N(1)-(5-phospho-beta-D-ribosyl)glycinamide + ADP + phosphate + H(+) [RHEA:17453]

Sub-pathway: N(2)-formyl-N(1)-(5-phospho-D-ribosyl)glycinamide from N(1)-(5-phospho-D-ribosyl)glycinamide (10-formyl THF route)
Step 1 of 1: phosphoribosylglycinamide formyltransferase 1 (EC 2.1.2.2). Genes: purN (KCX82_14845, A0A8J7W569)
  N(1)-(5-phospho-beta-D-ribosyl)glycinamide + (6R)-10-formyltetrahydrofolate = N(2)-formyl-N(1)-(5-phospho-beta-D-ribosyl)glycinamide + (6S)-5,6,7,8-tetrahydrofolate + H(+) [RHEA:15053]

Sub-pathway: 5-amino-1-(5-phospho-D-ribosyl)imidazole from N(2)-formyl-N(1)-(5-phospho-D-ribosyl)glycinamide
Step 2 of 2: phosphoribosylformylglycinamidine cyclo-ligase (EC 6.3.3.1). Genes: purM (KCX82_14850, A0A8J7W2G6)
  2-formamido-N(1)-(5-O-phospho-beta-D-ribosyl)acetamidine + ATP = 5-amino-1-(5-phospho-beta-D-ribosyl)imidazole + ADP + phosphate + H(+) [RHEA:23032]

Sub-pathway: 5-amino-1-(5-phospho-D-ribosyl)imidazole-4-carboxylate from 5-amino-1-(5-phospho-D-ribosyl)imidazole (N5-CAIR route)
Step 2 of 2: 5-(carboxyamino)imidazole ribonucleotide mutase (EC 5.4.99.18). Genes: purE (KCX82_14865, A0A8J8B2C8)
  5-carboxyamino-1-(5-phospho-D-ribosyl)imidazole + H(+) = 5-amino-1-(5-phospho-D-ribosyl)imidazole-4-carboxylate [RHEA:13193]

Sub-pathway: 5-amino-1-(5-phospho-D-ribosyl)imidazole-4-carboxamide from 5-amino-1-(5-phospho-D-ribosyl)imidazole-4-carboxylate
Step 1 of 2: phosphoribosylaminoimidazolesuccinocarboxamide synthase (EC 6.3.2.6). Genes: purC (KCX82_14860, A0A8J8B1X5)
  5-amino-1-(5-phospho-D-ribosyl)imidazole-4-carboxylate + L-aspartate + ATP = (2S)-2-[5-amino-1-(5-phospho-beta-D-ribosyl)imidazole-4-carboxamido]succinate + ADP + phosphate + 2 H(+) [RHEA:22628]
Step 2 of 2: adenylosuccinate lyase (EC 4.3.2.2). Genes: KCX82_03155 (A0A8J7W0C6)
  (2S)-2-[5-amino-1-(5-phospho-beta-D-ribosyl)imidazole-4-carboxamido]succinate = 5-amino-1-(5-phospho-beta-D-ribosyl)imidazole-4-carboxamide + fumarate [RHEA:23920]
  N(6)-(1,2-dicarboxyethyl)-AMP = fumarate + AMP [RHEA:16853]
